(R)-mevalonate degradation in Marinitenerispora sediminis

Class: Metabolic intermediate metabolism. Proteins placed by automatic annotation (unreviewed entries).

Sub-pathway: (S)-3-hydroxy-3-methylglutaryl-CoA from (R)-mevalonate
Step 1 of 1: hydroxymethylglutaryl-CoA reductase (EC 1.1.1.88). Genes: DEF24_13765 (A0A368T4L8)
  (R)-mevalonate + 2 NAD(+) + CoA = (3S)-3-hydroxy-3-methylglutaryl-CoA + 2 NADH + 2 H(+) [RHEA:14833]
